Pathway: Ascorbate and aldarate metabolism - Terrisporobacter hibernicus
KEGG pathway tem00053
Organism: Terrisporobacter hibernicus (Prokaryotes > Bacteria > Clostridia > Terrisporobacter)
Genes are placed on KEGG's reference pathway by orthology. The organism may not use every step.
Only part of this genome's gene assignments is listed here.
Class: Metabolism > Carbohydrate metabolism

[Reactions]
* Ascorbate => L-Ascorbate 6-phosphate. Protein N(pi)-phospho-L-histidine + Ascorbate <=> Protein histidine + L-Ascorbate 6-phosphate (R07671, EC 2.7.1.194). Catalysed by ascorbate PTS system EIIA or EIIAB component: JW646_09590; ascorbate PTS system EIIB component: JW646_09595.
